Benzoate degradation in Dietzia massiliensis
Subsystem of 2697499.4 (emmamglass/ProbioticsAndWomensHealth), a genome-scale metabolic model of Dietzia massiliensis. It holds 16 reactions and 26 genes.
The model file names no subsystems; reactions are grouped by the subsystem or pathway that their identifiers have in BiGG, VMH, KEGG or MetaCyc, so a group may be only a fragment of its pathway.
Gene identifiers with a prefix, such as dit:C3V38_03295, appear to be sequence matches in KEGG and can belong to other species.

- NADPH + H+ + Acetoacetyl-CoA <-> NADP + (S)-3-Hydroxybutyryl-CoA in the cytosol. (S)-3-Hydroxybutanoyl-CoA:NADP+ oxidoreductase (EC 1.1.1.157), encoded by dit:C3V38_03295.
- 4-Carboxy-4-hydroxy-2-oxoadipate <-> 4-Oxalomesaconate + H2O in the cytosol. 2-Hydroxy-4-oxobutane-1,2,4-tricarboxylate 2,3-hydro-lyase (EC 4.2.1.83), encoded by aac:Aaci_1612 or lyz:DCE79_01615 or bbm:BN115_1213.
- 4-Carboxymuconolactone + H+ -> CO2 + 3-oxoadipate-enol-lactone in the cytosol. 4-Carboxymuconolactone carboxy-lyase (EC 4.1.1.44), encoded by hyn:F9K07_05180 or mphl:MPHLCCUG_03778 or dit:C3V38_05245 or dlu:A6035_02410.
- 3-oxoadipate-enol-lactone + H2O <-> 3-Oxoadipate + H+ in the cytosol. 4-Carboxymethylbut-3-en-4-olide enol-lactonohydrolase (EC 3.1.1.24), encoded by dit:C3V38_04440 or dit:C3V38_04500 or sali:L593_09730 or rhw:BFN03_01975 or dlu:A6035_15345 or cfus:CYFUS_001629 or dlu:A6035_02410 or mamo:A6B35_32460.
- Pimeloyl-CoA + NAD <-> 6-Carboxyhex-2-enoyl-CoA + NADH + H+ in the cytosol. pimeloyl-CoA:NAD+ oxidoreductase (EC 1.3.1.62), encoded by reh:H16_B0371.
- 3-Hydroxypimelyl-CoA + NAD <-> 3-Ketopimelyl-CoA + NADH + H+ in the cytosol. 3-hydroxypimeloyl-CoA:NAD+ oxidoreductase (EC 1.1.1.259), encoded by cbw:RR42_s3042 or dit:C3V38_09955.
- CoA + 3-Ketopimelyl-CoA <-> Acetyl-CoA + Glutaryl-CoA in the cytosol. dicarboxylate 3oxoacyl-coa thiolase (c7:0) (EC 2.3.1.-), encoded by dit:C3V38_00365.
- 2-Hydroxycyclohexane-1-carboxyl-CoA + NAD -> 2-Oxocyclohexane-1-carbonyl-CoA + NADH + H+ in the cytosol. rxn03864 (EC 1.1.1.-), encoded by amn:RAM_19445.
- Catechol + O2 -> 2-Hydroxymuconic semialdehyde + H+ in the cytosol. Catechol:oxygen 2,3-oxidoreductase(decyclizing) (EC 1.13.11.2), encoded by dit:C3V38_07255.
- 3-Sulfocatechol + H2O + O2 -> 2 H+ + Sulfite + 2-Hydroxymuconate in the cytosol. 2,3-dihydroxybenzenesulfonate 2,3-dioxygenase (EC 1.13.11.2), encoded by dit:C3V38_07255.
- 2-Hydroxymuconate <-> 4-Oxalocrotonate in the cytosol. 4-oxalocrotonate tautomerase (EC 5.3.2.-, 5.3.2.6), encoded by dit:C3V38_12605.
- Protocatechuate + O2 -> 3-Carboxy-cis,cis-muconate + 2 H+ in the cytosol. Protocatechuate:oxygen 3,4-oxidoreductase (decyclizing) (EC 1.13.11.3), encoded by rag:B739_1836.
- Parapyruvate <-> 2 Pyruvate in the cytosol. 4-Hydroxy-4-Methyl-2-Oxoglutarate Pyruvate-Lyase (Pyruvate-Forming) (EC 4.1.3.17), encoded by rsh:Rsph17029_3908.
- 4-Carboxy-4-hydroxy-2-oxoadipate <-> Pyruvate + Oxaloacetate in the cytosol. 4-Carboxy-4-Hydroxy-2-Oxoadipate Oxaloacetate-Lyase (Pyruvate-Forming) (EC 4.1.3.17), encoded by rsh:Rsph17029_3908.
- cis,cis-Muconate + H+ <-> (+)-Muconolactone in the cytosol. 2,5-Dihydro-5-oxofuran-2-acetate lyase (decyclizing) (EC 5.5.1.1), encoded by dlu:A6035_05595.
- (+)-Muconolactone -> 3-oxoadipate-enol-lactone in the cytosol. (S)-5-oxo-2,5-dihydrofuran-2-acetate delta3-delat2-isomerase (EC 5.3.3.4), encoded by dit:C3V38_11350.